MapMan bin: Vesicle trafficking > post-Golgi trafficking > target membrane fusion > membrane fusion complexes > Qa-type SNARE components
Species: Tarenaya hassleriana
Database: MapMan bin assignment (PLAZA 5.0)
Identifier: 22.3.5.1.1
Parent bin: Vesicle trafficking > post-Golgi trafficking > target membrane fusion > membrane fusion complexes
Child terms with annotated genes: Vesicle trafficking > post-Golgi trafficking > target membrane fusion > membrane fusion complexes > Qa-type SNARE components > SYP1-group component (12); Vesicle trafficking > post-Golgi trafficking > target membrane fusion > membrane fusion complexes > Qa-type SNARE components > SYP2-group component (3); Vesicle trafficking > post-Golgi trafficking > target membrane fusion > membrane fusion complexes > Qa-type SNARE components > SYP3-group component (2); Vesicle trafficking > post-Golgi trafficking > target membrane fusion > membrane fusion complexes > Qa-type SNARE components > SYP4-group component (3); Vesicle trafficking > post-Golgi trafficking > target membrane fusion > membrane fusion complexes > Qa-type SNARE components > SYP8-group component (1)

Vesicle trafficking > post-Golgi trafficking > target membrane fusion > membrane fusion complexes > Qa-type SNARE components > SYP1-group component (12):
- THA.LOC104801185
- THA.LOC104804237
- THA.LOC104809548
- THA.LOC104805796
- THA.LOC104820781
- THA.LOC104821492
- THA.LOC104816095
- THA.LOC104824430
- THA.LOC104816639
- THA.LOC104805769
- THA.LOC104807460
- THA.LOC104826790

Vesicle trafficking > post-Golgi trafficking > target membrane fusion > membrane fusion complexes > Qa-type SNARE components > SYP2-group component (3):
THA.LOC104798335, THA.LOC104798485, THA.LOC104806695

Vesicle trafficking > post-Golgi trafficking > target membrane fusion > membrane fusion complexes > Qa-type SNARE components > SYP3-group component (2):
- THA.LOC104804580
- THA.LOC104816556

Vesicle trafficking > post-Golgi trafficking > target membrane fusion > membrane fusion complexes > Qa-type SNARE components > SYP4-group component (3):
THA.LOC104801293, THA.LOC104818739, THA.LOC104825954

Vesicle trafficking > post-Golgi trafficking > target membrane fusion > membrane fusion complexes > Qa-type SNARE components > SYP8-group component (1):
THA.LOC104816565
